Lipid metabolism > sphingolipid metabolism > sphingolipid transport > sphingosine transfer protein *(ACD11)
Solanum tuberosum, MapMan bin assignment (Mercator4 v7, UniTato)

Identifier: 5.3.4.1
Parent bin: Lipid metabolism > sphingolipid metabolism > sphingolipid transport

Genes assigned to this bin (3):
- Soltu.DM.12G014320
- Soltu.DM.08G015930
- Soltu.DM.02G013330
